# mRNA surveillance pathway - Bidens hawaiensis
KEGG pathway bhw03015
Organism: Bidens hawaiensis (Eukaryotes > Plants > Eudicots > Daisy family)
The steps and any description are KEGG's general ones. This genome's genes are matched to them by orthology.
Only part of this genome's gene assignments is listed here.
Class: Genetic Information Processing > Translation

## Interactions and regulation (reference wiring, genes placed by orthology)
  The complex of 143599124 [CPSF3] + 143551657 [CPSF4]/143581697 [CPSF4]/143622388 [CPSF4] binds the complex of 143637035 [PFS2] + 143580418 [WDR82]/143622284 [WDR82] + 143627381 [PPP1C].
  143583216 [SMG1] binds 143542944 [PPP2C] group (143542944 [PPP2C], 143625107 [PPP2C], 143630626 [PPP2C], 143564541 [PPP2R3], 143591582 [PPP2R3], 143610306 [PPP2R3], 143529143 [PPP2R5], 143535110 [PPP2R5], 143544294 [PPP2R5], 143544977 [PPP2R5], 143560845 [PPP2R5], 143570785 [PPP2R5], 143571619 [PPP2R5], 143574607 [PPP2R5], 143576032 [PPP2R5], 143599742 [PPP2R5], 143609689 [PPP2R5], 143623790 [PPP2R5], 143628803 [PPP2R5], 143631616 [PPP2R5], 143634678 [PPP2R5]).
  143583216 [SMG1] activates 143535443 [UPF1]/143627336 [UPF1] by phosphorylation and binding.

## Genes
  143618698: mRNA cap guanine-N(7) methyltransferase 2-like [K00565; EC 2.1.1.56]
  143542944: serine/threonine-protein phosphatase PP2A catalytic subunit-like [K04382; EC 3.1.3.16]
  143625107: serine/threonine-protein phosphatase PP2A-2 catalytic subunit-like [K04382; EC 3.1.3.16]
  143630626: serine/threonine-protein phosphatase PP2A-2 catalytic subunit-like [K04382; EC 3.1.3.16]
  143627381: serine/threonine-protein phosphatase PP1 isozyme 3 [K06269; EC 3.1.3.16]
  143583216: uncharacterized protein LOC143583216 [K08873; EC 2.7.11.1]
  143564541: serine/threonine protein phosphatase 2A regulatory subunit B''beta-like [K11583]
  143591582: putative serine/threonine-protein phosphatase 2A regulatory subunit B'' subunit TON2 [K11583]
  143610306: serine/threonine protein phosphatase 2A regulatory subunit B''beta-like [K11583]
  143529143: serine/threonine protein phosphatase 2A 57 kDa regulatory subunit B' theta isoform-like [K11584]
  143535110: serine/threonine protein phosphatase 2A 57 kDa regulatory subunit B' kappa isoform-like [K11584]
  143544294: serine/threonine protein phosphatase 2A 57 kDa regulatory subunit B' theta isoform-like [K11584]
  143544977: serine/threonine protein phosphatase 2A 59 kDa regulatory subunit B' eta isoform-like [K11584]
  143560845: serine/threonine protein phosphatase 2A 57 kDa regulatory subunit B' theta isoform-like [K11584]
  143570785: serine/threonine protein phosphatase 2A 57 kDa regulatory subunit B' beta isoform-like [K11584]
  143571619: serine/threonine protein phosphatase 2A 59 kDa regulatory subunit B' gamma isoform-like [K11584]
  143574607: serine/threonine protein phosphatase 2A 57 kDa regulatory subunit B' beta isoform-like [K11584]
  143576032: serine/threonine protein phosphatase 2A 57 kDa regulatory subunit B' beta isoform-like [K11584]
  143599742: serine/threonine protein phosphatase 2A 57 kDa regulatory subunit B' theta isoform-like [K11584]
  143609689: serine/threonine protein phosphatase 2A 57 kDa regulatory subunit B' theta isoform-like [K11584]
  143623790: serine/threonine protein phosphatase 2A 57 kDa regulatory subunit B' kappa isoform-like [K11584]
  143628803: serine/threonine protein phosphatase 2A 57 kDa regulatory subunit B' theta isoform-like [K11584]
  143631616: serine/threonine protein phosphatase 2A 57 kDa regulatory subunit B' theta isoform-like [K11584]
  143634678: serine/threonine protein phosphatase 2A 57 kDa regulatory subunit B' kappa isoform-like [K11584]
  143547592: DEAD-box ATP-dependent RNA helicase 15-like [K12812; EC 5.6.2.7]
  143617405: DEAD-box ATP-dependent RNA helicase 15-like [K12812; EC 5.6.2.7]
  143631877: DEAD-box ATP-dependent RNA helicase 15-like [K12812; EC 5.6.2.7]
  143570412: uncharacterized protein LOC143570412 [K12875]
  143579843: uncharacterized protein LOC143579843 [K12875]
  143618929: RNA-binding protein Y14-like [K12876]
  143542381: eukaryotic initiation factor 4A-3-like [K13025; EC 5.6.2.7]
  143623582: eukaryotic initiation factor 4A-3-like [K13025; EC 5.6.2.7]
  143632107: eukaryotic initiation factor 4A-3-like [K13025; EC 5.6.2.7]
  143556618: polyadenylate-binding protein 2-like [K13126]
  143580279: polyadenylate-binding protein 2-like [K13126]
  143601316: polyadenylate-binding protein 2-like [K13126]
  143583525: partner of Y14 and mago [K14294]
  143612396: histone deacetylase complex subunit SAP18-like [K14324]
  143629797: uncharacterized protein LOC143629797 [K14325]
  143535443: regulator of nonsense transcripts 1 homolog [K14326; EC 5.6.2.5, 5.6.2.3]
  143627336: regulator of nonsense transcripts 1 homolog [K14326; EC 5.6.2.5, 5.6.2.3]
  143588952: regulator of nonsense transcripts UPF2-like [K14327]
  143549954: regulator of nonsense transcripts UPF3-like isoform X1 [K14328]
  143573516: regulator of nonsense transcripts UPF3-like [K14328]
  143626664: regulator of nonsense transcripts UPF3-like isoform X1 [K14328]
  143589724: nuclear poly(A) polymerase 3-like [K14376; EC 2.7.7.19]
  143604784: nuclear poly(A) polymerase 4-like [K14376; EC 2.7.7.19]
  143613828: nuclear poly(A) polymerase 4-like isoform X1 [K14376; EC 2.7.7.19]
  143625704: nuclear poly(A) polymerase 4-like [K14376; EC 2.7.7.19]
  143572839: polyadenylation and cleavage factor homolog 4-like [K14400]
  143599124: cleavage and polyadenylation specificity factor subunit 3-I-like [K14403; EC 3.1.27.-]
  143551657: uncharacterized protein LOC143551657 [K14404]
  143581697: uncharacterized protein LOC143581697 [K14404]
  143622388: 30-kDa cleavage and polyadenylation specificity factor 30-like [K14404]
  143624609: cleavage stimulation factor subunit 77-like [K14408]
  143580418: protein ANTHESIS POMOTING FACTOR 1-like isoform X1 [K14962]
  143622284: protein ANTHESIS POMOTING FACTOR 1-like [K14962]
  143637035: polyadenylation factor subunit 2 [K15542]
  143622993: DEAD-box ATP-dependent RNA helicase 38-like [K18655; EC 5.6.2.7]
